Solute transport > carrier-mediated transport > BART superfamily > BASS family > 2-keto acid transporter (BAT)
Trifolium pratense, MapMan bin assignment (PLAZA 5.0)

Identifier: 24.2.5.1.1
Parent bin: Solute transport > carrier-mediated transport > BART superfamily > BASS family

Genes assigned to this bin (4):
TPR.G11051, TPR.G26797, TPR.G26829, TPR.G35008
